Organism: Oryza glaberrima
Source: OglaberrimaCyc enzyme list, placed on PMN pathways by enzyme name (computationally predicted pathway/genome database)

Steps:
1. queuine + a guanine34 in tRNA => a queuosine34 in tRNA + guanine (EC 2.4.2.64)
   enzyme: tRNA-guanine(34) transglycosylase, encoded by ORGLA10G0018000, ORGLA09G0102400

Genes (2): ORGLA10G0018000, ORGLA09G0102400

The pathway described above is: queuosine biosynthesis II (queuine salvage)

Identifier: PWY-8105
Pathway class: Queuosine Biosynthesis and Salvage
Evidence in the reference record: computational
